# RNA processing > RNA surveillance > exosome complex > associated co-factor activities > Nuclear Exosome Targeting (NEXT) activation complex > component ZCCHC8

Organism: Olea europaea
Source: MapMan bin assignment (PLAZA 5.0)

Genes assigned to this bin (2):
- Oeu032874.2
- Oeu043861.1

Identifier: 16.4.1.2.3.3
Parent bin: RNA processing > RNA surveillance > exosome complex > associated co-factor activities > Nuclear Exosome Targeting (NEXT) activation complex
